Peptidoglycan biosynthesis in Maridesulfovibrio gilichinskyi

Class: Cell wall biogenesis. Proteins placed by automatic annotation (unreviewed entries).

Member: D-alanine--D-alanine ligase (EC 6.3.2.4). Genes: ddl (SAMN06295933_2169, A0A1X7DQB6)
  2 D-alanine + ATP = D-alanyl-D-alanine + ADP + phosphate + H(+) [RHEA:11224]
Member: UDP-N-acetylmuramate dehydrogenase (EC 1.3.1.98). Genes: murB (SAMN06295933_1089, A0A1X7CQA6)
  UDP-N-acetyl-alpha-D-muramate + NADP(+) = UDP-N-acetyl-3-O-(1-carboxyvinyl)-alpha-D-glucosamine + NADPH + H(+) [RHEA:12248]
Member: glutamate racemase (EC 5.1.1.3). Genes: murI (SAMN06295933_3124, A0A1X7ELA8)
  L-glutamate = D-glutamate [RHEA:12813]
Member: UDP-N-acetylmuramoyl-L-alanine--D-glutamate ligase (EC 6.3.2.9). Genes: murD (SAMN06295933_1093, A0A1X7CQD3)
  UDP-N-acetyl-alpha-D-muramoyl-L-alanine + D-glutamate + ATP = UDP-N-acetyl-alpha-D-muramoyl-L-alanyl-D-glutamate + ADP + phosphate + H(+) [RHEA:16429]
Member: UDP-N-acetylglucosamine 1-carboxyvinyltransferase (EC 2.5.1.7). Genes: murA (SAMN06295933_0981, A0A1X7CJL1)
  phosphoenolpyruvate + UDP-N-acetyl-alpha-D-glucosamine = UDP-N-acetyl-3-O-(1-carboxyvinyl)-alpha-D-glucosamine + phosphate [RHEA:18681]
Member: UDP-N-acetylmuramate--L-alanine ligase (EC 6.3.2.8). Genes: murC (SAMN06295933_1090, A0A1X7CQB5)
  UDP-N-acetyl-alpha-D-muramate + L-alanine + ATP = UDP-N-acetyl-alpha-D-muramoyl-L-alanine + ADP + phosphate + H(+) [RHEA:23372]
Member: UDP-N-acetylmuramoyl-L-alanyl-D-glutamate--2,6-diaminopimelate ligase (EC 6.3.2.13). Genes: murE (SAMN06295933_1096, A0A1X7CQJ6)
  UDP-N-acetyl-alpha-D-muramoyl-L-alanyl-D-glutamate + meso-2,6-diaminopimelate + ATP = UDP-N-acetyl-alpha-D-muramoyl-L-alanyl-gamma-D-glutamyl-meso-2,6-diaminopimelate + ADP + phosphate + H(+) [RHEA:23676]
Member: peptidoglycan glycosyltransferase (EC 2.4.99.28). Genes: SAMN06295933_0970 (A0A1X7CJR7), SAMN06295933_1115 (A0A1X7CRV5), rodA (SAMN06295933_3138, A0A1X7ELC5)
  [GlcNAc-(1->4)-Mur2Ac(oyl-L-Ala-gamma-D-Glu-L-Lys-D-Ala-D-Ala)](n)-di-trans,octa-cis-undecaprenyl diphosphate + beta-D-GlcNAc-(1->4)-Mur2Ac(oyl-L-Ala-gamma-D-Glu-L-Lys-D-Ala-D-Ala)-di-trans,octa-cis-undecaprenyl diphosphate = [GlcNAc-(1->4)-Mur2Ac(oyl-L-Ala-gamma-D-Glu-L-Lys-D-Ala-D-Ala)](n+1)-di-trans,octa-cis-undecaprenyl diphosphate + di-trans,octa-cis-undecaprenyl diphosphate + H(+) [RHEA:23708]
Member: UDP-N-acetylmuramoyl-tripeptide--D-alanyl-D-alanine ligase (EC 6.3.2.10). Genes: murF (SAMN06295933_1095, A0A1X7CRD8)
  D-alanyl-D-alanine + UDP-N-acetyl-alpha-D-muramoyl-L-alanyl-gamma-D-glutamyl-meso-2,6-diaminopimelate + ATP = UDP-N-acetyl-alpha-D-muramoyl-L-alanyl-gamma-D-glutamyl-meso-2,6-diaminopimeloyl-D-alanyl-D-alanine + ADP + phosphate + H(+) [RHEA:28374]
Member: phospho-N-acetylmuramoyl-pentapeptide-transferase (EC 2.7.8.13). Genes: mraY (SAMN06295933_1094, A0A1X7CQK9)
  UDP-N-acetyl-alpha-D-muramoyl-L-alanyl-gamma-D-glutamyl-meso-2,6-diaminopimeloyl-D-alanyl-D-alanine + di-trans,octa-cis-undecaprenyl phosphate = di-trans,octa-cis-undecaprenyl diphospho-N-acetyl-alpha-D-muramoyl-L-alanyl-D-glutamyl-meso-2,6-diaminopimeloyl-D-alanyl-D-alanine + UMP [RHEA:28386]
Member: undecaprenyldiphospho-muramoylpentapeptide beta-N-acetylglucosaminyltransferase (EC 2.4.1.227). Genes: murG (SAMN06295933_1091, A0A1X7CQ90)
  di-trans,octa-cis-undecaprenyl diphospho-N-acetyl-alpha-D-muramoyl-L-alanyl-D-glutamyl-meso-2,6-diaminopimeloyl-D-alanyl-D-alanine + UDP-N-acetyl-alpha-D-glucosamine = di-trans,octa-cis-undecaprenyl diphospho-[N-acetyl-alpha-D-glucosaminyl-(1->4)]-N-acetyl-alpha-D-muramoyl-L-alanyl-D-glutamyl-meso-2,6-diaminopimeloyl-D-alanyl-D-alanine + UDP + H(+) [RHEA:31227]
Other members. Genes: SAMN06295933_1863 (A0A1X7DGX4), murJ (SAMN06295933_2476, A0A1X7E0Y4)
